Chylomicron assembly

Organism: Rattus norvegicus
Source: Reactome R-RNO-8963888; GO: chylomicron assembly (GO:0034378)

Inferred computationally, by protein orthology, from the curated human pathway; names of forms and residue numbers follow that pathway's proteins.

References, PMID: 7288288, 9215545

Parent pathway: Plasma lipoprotein assembly

Steps, following the curated links (steps without a link are placed after those that make their inputs):

Reaction 1: ApoB-48 + 40 triacylglycerol + 60 phospholipid => ApoB-48:TG:PL complex
APOB(28-2179) + 60 PL + 40 TAGs → ApoB-48:TG:PL complex
Compartment: endoplasmic reticulum membrane
Catalyst: MTTP:PDI:lipid complex [endoplasmic reticulum lumen], lipid carrier activity (active unit: MTTP)
Where:
  PL = phospholipid
  TAGs = triglyceride
  ApoB-48:TG:PL complex = complex of APOB(28-2179), 60 PL, 40 TAGs
  MTTP:PDI:lipid complex = complex of TAGs, PL, P4HB, MTTP
References, PMID: 7803401, 8533758, 14732096, 8626595, 1439810
Followed by: step 2

Reaction 2: ApoB-48:TG:PL complex + 100 triacylglycerols + ApoA-I + ApoA-IV => nascent chylomicron
100 TAGs + APOA1(25-267) + 3 CHEST + APOA4 + ApoB-48:TG:PL complex + APOA2(24-100) + 2 CHOL → nascent chylomicron
Compartment: endoplasmic reticulum lumen
Positive regulators: MTTP:PDI:lipid complex
Where:
  CHEST = cholesteryl ester
  CHOL = cholesterol
  nascent chylomicron = complex of 100 TAGs, APOA1(25-267), 3 CHEST, APOA4, ApoB-48:TG:PL complex, APOA2(24-100), 2 CHOL
References, PMID: 7288288, 14732096, 12518019
Followed by: step 3

Reaction 3: Exocytosis of nascent chylomicrons
nascent chylomicron [endoplasmic reticulum lumen] → nascent chylomicron [extracellular region]
Positive regulators: SAR1B [cytosol]
References, PMID: 12692552
Followed by: step 4

Reaction 4: nascent chylomicron + spherical HDL:apoC-II:apoC-III:apoE =>spherical HDL + chylomicron
nascent chylomicron + spherical HDL:apoC-II:apoC-III:apoE → chylomicron + spherical HDL
Compartment: extracellular region
Where:
  spherical HDL:apoC-II:apoC-III:apoE = complex of APOC2, APOE, spherical HDL, APOC3
  spherical HDL = complex of 4 APOA1(25-267), 40 CHOL, 160 CHEST, 140 PL, 20 TAGs
  chylomicron = complex of ApoB-48:TG:PL complex, APOA1(25-267), APOA2(24-100), 2 CHOL, 3 CHEST, APOA4, APOC2, APOE, APOC3, 100 TAGs
References, PMID: 4345202, 7288288, 6405679
Leads on, in another pathway, to: chylomicron => TG-depleted chylomicron + 50 long-chain fatty acids + 50 diacylglycerols (in Chylomicron remodeling)

Reaction 5: Degradation of newly synthesized ApoB-48 (degradation)
APOB(28-2179) → (degraded)
Compartment: endoplasmic reticulum lumen
References, PMID: 1848237

Members (10): Apoa1, Apoa2, Apoa4, Apob, Apoc2, Apoc3, Apoe, Mttp, P4hb, Sar1b